# Non-homologous end-joining - Mycobacterium stomatepiae
KEGG pathway msto03450
Organism: Mycobacterium stomatepiae (Prokaryotes > Bacteria > Actinomycetota > Mycobacterium)
Derived from the reference map by orthology, which does not show that the pathway is active here.
Class: Genetic Information Processing > Replication and repair

Nonhomologous end joining (NHEJ) eliminates DNA double-strand breaks (DSBs) by direct ligation. NHEJ involves binding of the KU heterodimer to double-stranded DNA ends, recruitment of DNA-PKcs (MRX complex in yeast), processing of ends, and recruitment of the DNA ligase IV (LIG4)-XRCC4 complex, which brings about ligation. A recent study shows that bacteria accomplish NHEJ using just two proteins (Ku and DNA ligase), whereas eukaryotes require many factors. NHEJ repairs DSBs at all stages of the cell cycle, bringing about the ligation of two DNA DSBs without the need for sequence homology, and so is error-prone.

## Genes
- MSTO_10720: ATP-dependent DNA ligase [K01971; EC 6.5.1.1]
- mku (MSTO_49360): DNA end-binding protein Ku [K10979]
